MapMan bin: Protein modification > glycosylation > O-linked glycosylation > hydroxyproline O-linked glycosylation > arabinosyltransferase (RRA)
Species: Sorghum bicolor
Database: MapMan bin assignment (PLAZA 5.0)
Identifier: 18.1.2.1.4
Parent bin: Protein modification > glycosylation > O-linked glycosylation > hydroxyproline O-linked glycosylation

Genes assigned to this bin (2):
- LOC8066246 (arabinosyltransferase RRA3)
- LOC8078975 (arabinosyltransferase RRA3)
